oleate beta-oxidation (thioesterase-dependent, yeast) in Roseitalea porphyridii
Subsystem of Roseitalea-porphyridii (paromita98/RECONSTRUCTION-OF-GENOME-SCALE-METABOLIC-MODEL), a genome-scale metabolic model of Roseitalea porphyridii. It holds 5 reactions and 2 genes.

1. 3-cis-Dodecenoyl-CoA delta3-cis-delta2-trans-isomerase (rxn02869_c0), EC 5.3.3.8
   (3Z)-Dodecenoyl-CoA ⇌ H+ + (2E)-Dodecenoyl-CoA  (cytosol)
   Genes: NZ_CP036532_1_2273782_2271833 or NZ_CP036532_1_379266_381437
   KEGG R04100; MetaNetX MNXR108657

2. cis,cis-3,6-Dodecadienoyl-CoA delta3-cis-delta2-trans-isomerase (rxn03254_c0), EC 5.3.3.8
   cis,cis-3,6-Dodecadienoyl-CoA ⇌ trans,cis-Lauro-2,6-dienoyl-CoA  (cytosol)
   Genes: NZ_CP036532_1_2273782_2271833 or NZ_CP036532_1_379266_381437
   KEGG R04756; MetaNetX MNXR109096

3. hexadecenoyl-coa cis-trans isomerization (rxn08706_c0), EC 5.3.3.8
   Hexadecenoyl-CoA → H+ + (2E)-Hexadecenoyl-CoA  (cytosol)
   Genes: NZ_CP036532_1_2273782_2271833 or NZ_CP036532_1_379266_381437

4. Octadecenoyl-coa cis-trans isomerization (rxn09038_c0), EC 5.3.3.8
   Octadecenoyl-CoA → (2E)-Octadecenoyl-CoA  (cytosol)
   Genes: NZ_CP036532_1_2273782_2271833 or NZ_CP036532_1_379266_381437

5. tetradecenoyl-coa cis-trans isomerization (rxn09288_c0), EC 5.3.3.8
   Tetradecenoyl-CoA → H+ + (2E)-Tetradecenoyl-CoA  (cytosol)
   Genes: NZ_CP036532_1_2273782_2271833 or NZ_CP036532_1_379266_381437

Genes: NZ_CP036532_1_2273782_2271833, NZ_CP036532_1_379266_381437